Organism: Lotus japonicus
Source: PlantRegMap (part 1 of 2)
Method: promoter motif matches that lie in conserved elements or pass the FunTFBS conservation filter

Targets with a functional binding site (FunTFBS) (799):
Lj0g3v0001839, Lj0g3v0002939, Lj0g3v0004999, Lj0g3v0006829, Lj0g3v0007499, Lj0g3v0009749, Lj0g3v0009769, Lj0g3v0010709, Lj0g3v0010829, Lj0g3v0011309, Lj0g3v0012159, Lj0g3v0014299, Lj0g3v0015189, Lj0g3v0015199, Lj0g3v0015429, Lj0g3v0015439, Lj0g3v0016479, Lj0g3v0019819, Lj0g3v0020069, Lj0g3v0020099, Lj0g3v0021629, Lj0g3v0021649, Lj0g3v0022019, Lj0g3v0022669, Lj0g3v0023109,
Lj0g3v0027019, Lj0g3v0027039, Lj0g3v0027049, Lj0g3v0033479, Lj0g3v0034389, Lj0g3v0034979, Lj0g3v0035769, Lj0g3v0035779, Lj0g3v0035829, Lj0g3v0037289, Lj0g3v0039769, Lj0g3v0039779, Lj0g3v0039819, Lj0g3v0040299, Lj0g3v0041079, Lj0g3v0042149, Lj0g3v0045299, Lj0g3v0045419, Lj0g3v0047659, Lj0g3v0047669, Lj0g3v0048939, Lj0g3v0049239, Lj0g3v0050019, Lj0g3v0050469, Lj0g3v0057409,
Lj0g3v0057639, Lj0g3v0058029, Lj0g3v0058639, Lj0g3v0058949, Lj0g3v0059339, Lj0g3v0059399, Lj0g3v0060179, Lj0g3v0060639, Lj0g3v0060649, Lj0g3v0060729, Lj0g3v0061279, Lj0g3v0061429, Lj0g3v0061489, Lj0g3v0062019, Lj0g3v0062149, Lj0g3v0068459, Lj0g3v0070239, Lj0g3v0071089, Lj0g3v0072909, Lj0g3v0074219, Lj0g3v0075219, Lj0g3v0075429, Lj0g3v0075439, Lj0g3v0076099, Lj0g3v0077269,
Lj0g3v0078249, Lj0g3v0081809, Lj0g3v0081959, Lj0g3v0082069, Lj0g3v0082609, Lj0g3v0083789, Lj0g3v0083799, Lj0g3v0085049, Lj0g3v0085069, Lj0g3v0085079, Lj0g3v0086829, Lj0g3v0088629, Lj0g3v0090769, Lj0g3v0092259, Lj0g3v0092349, Lj0g3v0092809, Lj0g3v0098349, Lj0g3v0098509, Lj0g3v0101539, Lj0g3v0102749, Lj0g3v0104689, Lj0g3v0106259, Lj0g3v0106269, Lj0g3v0106289, Lj0g3v0108179,
Lj0g3v0109549, Lj0g3v0111989, Lj0g3v0112049, Lj0g3v0113609, Lj0g3v0113689, Lj0g3v0113699, Lj0g3v0116309, Lj0g3v0117159, Lj0g3v0118559, Lj0g3v0118569, Lj0g3v0120139, Lj0g3v0120819, Lj0g3v0121509, Lj0g3v0122019, Lj0g3v0129369, Lj0g3v0129579, Lj0g3v0129589, Lj0g3v0133039, Lj0g3v0134479, Lj0g3v0134489, Lj0g3v0136999, Lj0g3v0138419, Lj0g3v0138429, Lj0g3v0139049, Lj0g3v0139569,
Lj0g3v0140019, Lj0g3v0141009, Lj0g3v0141409, Lj0g3v0144449, Lj0g3v0146759, Lj0g3v0148209, Lj0g3v0151749, Lj0g3v0151759, Lj0g3v0151859, Lj0g3v0152979, Lj0g3v0154659, Lj0g3v0156859, Lj0g3v0156999, Lj0g3v0157379, Lj0g3v0158299, Lj0g3v0158859, Lj0g3v0159569, Lj0g3v0160119, Lj0g3v0160149, Lj0g3v0160199, Lj0g3v0160669, Lj0g3v0163839, Lj0g3v0165709, Lj0g3v0167409, Lj0g3v0169199,
Lj0g3v0172549, Lj0g3v0173769, Lj0g3v0173989, Lj0g3v0174579, Lj0g3v0174589, Lj0g3v0175549, Lj0g3v0176349, Lj0g3v0176849, Lj0g3v0177249, Lj0g3v0178979, Lj0g3v0179159, Lj0g3v0179199, Lj0g3v0179469, Lj0g3v0179829, Lj0g3v0180499, Lj0g3v0183739, Lj0g3v0185689, Lj0g3v0185749, Lj0g3v0187649, Lj0g3v0189249, Lj0g3v0190019, Lj0g3v0193229, Lj0g3v0194799, Lj0g3v0196689, Lj0g3v0198559,
Lj0g3v0198709, Lj0g3v0200749, Lj0g3v0201139, Lj0g3v0201749, Lj0g3v0202389, Lj0g3v0203459, Lj0g3v0206819, Lj0g3v0210419, Lj0g3v0212999, Lj0g3v0214449, Lj0g3v0215639, Lj0g3v0217649, Lj0g3v0219069, Lj0g3v0221169, Lj0g3v0221949, Lj0g3v0222429, Lj0g3v0222759, Lj0g3v0224299, Lj0g3v0225559, Lj0g3v0226279, Lj0g3v0227459, Lj0g3v0227629, Lj0g3v0228449, Lj0g3v0229159, Lj0g3v0229169,
Lj0g3v0230059, Lj0g3v0236459, Lj0g3v0236499, Lj0g3v0236939, Lj0g3v0237369, Lj0g3v0237779, Lj0g3v0240189, Lj0g3v0240209, Lj0g3v0241179, Lj0g3v0242549, Lj0g3v0243669, Lj0g3v0247809, Lj0g3v0250139, Lj0g3v0253809, Lj0g3v0258779, Lj0g3v0258859, Lj0g3v0260529, Lj0g3v0263649, Lj0g3v0265099, Lj0g3v0265229, Lj0g3v0265239, Lj0g3v0266449, Lj0g3v0267189, Lj0g3v0268659, Lj0g3v0268679,
Lj0g3v0271399, Lj0g3v0271759, Lj0g3v0271889, Lj0g3v0274089, Lj0g3v0275199, Lj0g3v0279199, Lj0g3v0279309, Lj0g3v0281109, Lj0g3v0281289, Lj0g3v0284179, Lj0g3v0284259, Lj0g3v0288419, Lj0g3v0290479, Lj0g3v0295439, Lj0g3v0301759, Lj0g3v0302409, Lj0g3v0303629, Lj0g3v0306019, Lj0g3v0306439, Lj0g3v0306889, Lj0g3v0307339, Lj0g3v0309239, Lj0g3v0310919, Lj0g3v0311459, Lj0g3v0313119,
Lj0g3v0315129, Lj0g3v0315729, Lj0g3v0316139, Lj0g3v0316179, Lj0g3v0316709, Lj0g3v0317409, Lj0g3v0317469, Lj0g3v0320159, Lj0g3v0321659, Lj0g3v0323539, Lj0g3v0323579, Lj0g3v0325039, Lj0g3v0325049, Lj0g3v0325069, Lj0g3v0325079, Lj0g3v0325969, Lj0g3v0326359, Lj0g3v0327529, Lj0g3v0328199, Lj0g3v0329149, Lj0g3v0329459, Lj0g3v0329499, Lj0g3v0331349, Lj0g3v0333489, Lj0g3v0335779,
Lj0g3v0336729, Lj0g3v0338769, Lj0g3v0340339, Lj0g3v0340349, Lj0g3v0341099, Lj0g3v0341799, Lj0g3v0342359, Lj0g3v0343849, Lj0g3v0345009, Lj0g3v0345699, Lj0g3v0347519, Lj0g3v0349729, Lj0g3v0350699, Lj0g3v0351739, Lj0g3v0351809, Lj0g3v0352119, Lj0g3v0352859, Lj0g3v0353409, Lj0g3v0353879, Lj0g3v0355369, Lj0g3v0355479, Lj0g3v0355839, Lj0g3v0358749, Lj0g3v0359979, Lj0g3v0361319,
Lj0g3v0361509, Lj0g3v0362449, Lj1g3v0037710, Lj1g3v0047810, Lj1g3v0095340, Lj1g3v0112640, Lj1g3v0112700, Lj1g3v0130050, Lj1g3v0244420, Lj1g3v0261250, Lj1g3v0265410, Lj1g3v0317990, Lj1g3v0318650, Lj1g3v0411370, Lj1g3v0411390, Lj1g3v0411400, Lj1g3v0411410, Lj1g3v0411430, Lj1g3v0411440, Lj1g3v0414850, Lj1g3v0415330, Lj1g3v0416200, Lj1g3v0438940, Lj1g3v0465560, Lj1g3v0465590,
Lj1g3v0465600, Lj1g3v0525440, Lj1g3v0526680, Lj1g3v0536860, Lj1g3v0569170, Lj1g3v0589790, Lj1g3v0786130, Lj1g3v0811870, Lj1g3v0827060, Lj1g3v0841440, Lj1g3v0841450, Lj1g3v0841460, Lj1g3v0913240, Lj1g3v0984310, Lj1g3v1079490, Lj1g3v1079500, Lj1g3v1091130, Lj1g3v1092570, Lj1g3v1134050, Lj1g3v1222700, Lj1g3v1316860, Lj1g3v1318350, Lj1g3v1357880, Lj1g3v1357890, Lj1g3v1364480,
Lj1g3v1386890, Lj1g3v1387020, Lj1g3v1480640, Lj1g3v1637530, Lj1g3v1785810, Lj1g3v1787420, Lj1g3v1787430, Lj1g3v1788280, Lj1g3v1816560, Lj1g3v2035190, Lj1g3v2068720, Lj1g3v2139650, Lj1g3v2139660, Lj1g3v2153420, Lj1g3v2254730, Lj1g3v2299650, Lj1g3v2299660, Lj1g3v2372360, Lj1g3v2535000, Lj1g3v2535010, Lj1g3v2536130, Lj1g3v2580720, Lj1g3v2580730, Lj1g3v2580740, Lj1g3v2597970,
Lj1g3v2741270, Lj1g3v2822810, Lj1g3v2822820, Lj1g3v2908510, Lj1g3v2938560, Lj1g3v2940660, Lj1g3v3021180, Lj1g3v3023540, Lj1g3v3102650, Lj1g3v3182370, Lj1g3v3218120, Lj1g3v3317330, Lj1g3v3381430, Lj1g3v3390130, Lj1g3v3404510, Lj1g3v3464960, Lj1g3v3477180, Lj1g3v3477190, Lj1g3v3556870, Lj1g3v3556880, Lj1g3v3704930, Lj1g3v3833740, Lj1g3v3847220, Lj1g3v3891950, Lj1g3v3891960,
Lj1g3v3975060, Lj1g3v4154930, Lj1g3v4156000, Lj1g3v4156070, Lj1g3v4181240, Lj1g3v4202410, Lj1g3v4288760, Lj1g3v4315300, Lj1g3v4317540, Lj1g3v4407610, Lj1g3v4435480, Lj1g3v4435500, Lj1g3v4435510, Lj1g3v4447000, Lj1g3v4483760, Lj1g3v4484120, Lj1g3v4565000, Lj1g3v4579100, Lj1g3v4604420, Lj1g3v4691490, Lj1g3v4694330, Lj1g3v4694340, Lj1g3v4694360, Lj1g3v4697630, Lj1g3v4753140,
Lj1g3v4807640, Lj1g3v4831810, Lj1g3v4831820, Lj1g3v4835130, Lj1g3v4864240, Lj1g3v4901100, Lj1g3v4919830, Lj1g3v4919840, Lj1g3v4919990, Lj1g3v4920000, Lj1g3v5010650, Lj1g3v5020970, Lj1g3v5033380, Lj1g3v5060420, Lj1g3v5060510, Lj1g3v5062370, Lj2g3v0027980, Lj2g3v0039200, Lj2g3v0040560, Lj2g3v0040570, Lj2g3v0091170, Lj2g3v0091180, Lj2g3v0136420, Lj2g3v0167100, Lj2g3v0167110,
Lj2g3v0276740, Lj2g3v0358630, Lj2g3v0360370, Lj2g3v0415220, Lj2g3v0415300, Lj2g3v0435600, Lj2g3v0571610, Lj2g3v0621180, Lj2g3v0621190, Lj2g3v0621600, Lj2g3v0621620, Lj2g3v0632220, Lj2g3v0632260, Lj2g3v0632600, Lj2g3v0635220, Lj2g3v0635260, Lj2g3v0636910, Lj2g3v0661550, Lj2g3v0661600, Lj2g3v0694710, Lj2g3v0813090, Lj2g3v0914630, Lj2g3v0917270, Lj2g3v1012820, Lj2g3v1012830,
Lj2g3v1014370, Lj2g3v1022760, Lj2g3v1034420, Lj2g3v1034670, Lj2g3v1034670.2, Lj2g3v1068790, Lj2g3v1168790, Lj2g3v1241120, Lj2g3v1280030, Lj2g3v1296280, Lj2g3v1338850, Lj2g3v1378780, Lj2g3v1415100, Lj2g3v1455070, Lj2g3v1455080, Lj2g3v1509500, Lj2g3v1509510, Lj2g3v1536120, Lj2g3v1550110, Lj2g3v1550170, Lj2g3v1550480, Lj2g3v1550490, Lj2g3v1550570, Lj2g3v1560850, Lj2g3v1561950,
Lj2g3v1633190, Lj2g3v1648070, Lj2g3v1659660, Lj2g3v1670860, Lj2g3v1729070, Lj2g3v1816230, Lj2g3v1890880, Lj2g3v1902110, Lj2g3v1985350, Lj2g3v1988650, Lj2g3v1988660, Lj2g3v2001610, Lj2g3v2103070, Lj2g3v2135960, Lj2g3v2161690, Lj2g3v2183230, Lj2g3v2256380, Lj2g3v2338450, Lj2g3v2339470, Lj2g3v2365880, Lj2g3v2400280, Lj2g3v2426070, Lj2g3v2532280, Lj2g3v2537500, Lj2g3v2572330,
Lj2g3v2573370, Lj2g3v2624090, Lj2g3v2647220, Lj2g3v2647230, Lj2g3v2760040, Lj2g3v2925120, Lj2g3v2984880, Lj2g3v3058560, Lj2g3v3106030, Lj2g3v3209620, Lj2g3v3222860, Lj2g3v3302440, Lj2g3v3303500, Lj2g3v3319060, Lj2g3v3337190, Lj2g3v3337350, Lj3g3v0105890, Lj3g3v0128220, Lj3g3v0139450, Lj3g3v0275840, Lj3g3v0307990, Lj3g3v0370430, Lj3g3v0397280, Lj3g3v0397290, Lj3g3v0420620,
Lj3g3v0424020, Lj3g3v0428650, Lj3g3v0429500, Lj3g3v0462000, Lj3g3v0462270, Lj3g3v0477990, Lj3g3v0582180, Lj3g3v0662800, Lj3g3v0668960, Lj3g3v0679240, Lj3g3v0755100, Lj3g3v0755200, Lj3g3v0755210, Lj3g3v0797560, Lj3g3v0938070, Lj3g3v0950580, Lj3g3v0965630, Lj3g3v1238850, Lj3g3v1297180, Lj3g3v1340280, Lj3g3v1393790, Lj3g3v1616160, Lj3g3v1665640, Lj3g3v1666220, Lj3g3v1770630,
Lj3g3v1770700, Lj3g3v1855650, Lj3g3v1955710, Lj3g3v2054350, Lj3g3v2062690, Lj3g3v2172620, Lj3g3v2247170, Lj3g3v2340910, Lj3g3v2414270, Lj3g3v2480960, Lj3g3v2576030, Lj3g3v2576080, Lj3g3v2576080.3, Lj3g3v2576570, Lj3g3v2576840, Lj3g3v2693140, Lj3g3v2737480, Lj3g3v2809310, Lj3g3v2902980, Lj3g3v2905160, Lj3g3v2906190, Lj3g3v2908390, Lj3g3v2926260, Lj3g3v2926330, Lj3g3v2927380,
Lj3g3v2928410, Lj3g3v2985060, Lj3g3v2987120, Lj3g3v3043330, Lj3g3v3240010.2, Lj3g3v3336100, Lj3g3v3363470, Lj3g3v3476800, Lj3g3v3527370, Lj3g3v3617770, Lj3g3v3627840, Lj3g3v3639480, Lj3g3v3752320, Lj3g3v3753340, Lj3g3v3755430, Lj4g3v0072420, Lj4g3v0073560, Lj4g3v0133560, Lj4g3v0148810, Lj4g3v0336590, Lj4g3v0338140, Lj4g3v0338150, Lj4g3v0338160, Lj4g3v0423230, Lj4g3v0462520,
Lj4g3v0472860, Lj4g3v0483960, Lj4g3v0585750, Lj4g3v0686560, Lj4g3v0708650, Lj4g3v0877640, Lj4g3v0880280, Lj4g3v1073580, Lj4g3v1107980, Lj4g3v1130570, Lj4g3v1153100, Lj4g3v1154260, Lj4g3v1285010, Lj4g3v1288480, Lj4g3v1329670, Lj4g3v1334910, Lj4g3v1335360, Lj4g3v1388370, Lj4g3v1560470, Lj4g3v1586920, Lj4g3v1660960, Lj4g3v1720880, Lj4g3v1788170, Lj4g3v1843650, Lj4g3v1877050,
Lj4g3v1880430, Lj4g3v1881970, Lj4g3v1893190, Lj4g3v2120470, Lj4g3v2215150, Lj4g3v2249020, Lj4g3v2286030, Lj4g3v2489550, Lj4g3v2526040, Lj4g3v2528110, Lj4g3v2539190, Lj4g3v2605840, Lj4g3v2628760, Lj4g3v2666360, Lj4g3v2692470, Lj4g3v2730340, Lj4g3v2742700, Lj4g3v2801610, Lj4g3v2820140, Lj4g3v2991210, Lj4g3v3014390, Lj4g3v3061530, Lj4g3v3099310, Lj4g3v3113050, Lj4g3v3114820,
Lj5g3v0035380, Lj5g3v0035490, Lj5g3v0085080, Lj5g3v0087400, Lj5g3v0310240, Lj5g3v0465960, Lj5g3v0465990, Lj5g3v0539970, Lj5g3v0540000, Lj5g3v0616410, Lj5g3v0626650, Lj5g3v0627070, Lj5g3v0659610, Lj5g3v0659620, Lj5g3v0670420, Lj5g3v0670580, Lj5g3v0841220, Lj5g3v0868280, Lj5g3v0868290, Lj5g3v0875400, Lj5g3v0875630, Lj5g3v1003400, Lj5g3v1003410, Lj5g3v1003980, Lj5g3v1014950,
Lj5g3v1015230, Lj5g3v1015240, Lj5g3v1062520, Lj5g3v1097080, Lj5g3v1117140, Lj5g3v1131830, Lj5g3v1131890, Lj5g3v1131900, Lj5g3v1131910, Lj5g3v1174600, Lj5g3v1176760, Lj5g3v1207850, Lj5g3v1275060, Lj5g3v1275070, Lj5g3v1351990, Lj5g3v1415380, Lj5g3v1453360, Lj5g3v1533470, Lj5g3v1533510, Lj5g3v1602260, Lj5g3v1626860, Lj5g3v1631040, Lj5g3v1696940, Lj5g3v1699040, Lj5g3v1699070,
Lj5g3v1769400, Lj5g3v1793540, Lj5g3v1811770, Lj5g3v1853250, Lj5g3v1875180, Lj5g3v1875190, Lj5g3v1887290, Lj5g3v1939440, Lj5g3v1955120, Lj5g3v1955590, Lj5g3v1955630, Lj5g3v1955660, Lj5g3v1955670, Lj5g3v1955790, Lj5g3v1955840, Lj5g3v2013710, Lj5g3v2027130, Lj5g3v2044980, Lj5g3v2045530, Lj5g3v2046140, Lj5g3v2058580, Lj5g3v2058590, Lj5g3v2113380, Lj5g3v2166240, Lj5g3v2241260,
Lj5g3v2292630, Lj6g3v0000090, Lj6g3v0000100, Lj6g3v0014530, Lj6g3v0056730, Lj6g3v0057930, Lj6g3v0144960, Lj6g3v0204690, Lj6g3v0290890, Lj6g3v0364850, Lj6g3v0469650, Lj6g3v0574870, Lj6g3v0728950, Lj6g3v0753090.2, Lj6g3v0803350, Lj6g3v0815590, Lj6g3v0815740, Lj6g3v0815880, Lj6g3v0920370, Lj6g3v0922040, Lj6g3v0925610, Lj6g3v0925620, Lj6g3v1018370, Lj6g3v1089060, Lj6g3v1093600,
Lj6g3v1138480, Lj6g3v1139650, Lj6g3v1160790, Lj6g3v1302980, Lj6g3v1392490, Lj6g3v1392500, Lj6g3v1421120, Lj6g3v1653350, Lj6g3v1675410, Lj6g3v1693470, Lj6g3v1693590, Lj6g3v1720570, Lj6g3v1765590, Lj6g3v1786710, Lj6g3v1791950, Lj6g3v1887870, Lj6g3v2006240, Lj6g3v2006440, Lj6g3v2017630, Lj6g3v2218740, Lj6g3v2218750, Lj6g3v2218760, Lj6g3v2259920, Lj6g3v2274660

Targets with a motif in a conserved element (1317):
Lj0g3v0004979, Lj0g3v0004989, Lj0g3v0008219, Lj0g3v0009469, Lj0g3v0013879, Lj0g3v0015799, Lj0g3v0019439, Lj0g3v0019639, Lj0g3v0019709, Lj0g3v0020729, Lj0g3v0020869, Lj0g3v0022069, Lj0g3v0024799, Lj0g3v0025559, Lj0g3v0025579, Lj0g3v0025589, Lj0g3v0025619, Lj0g3v0025639, Lj0g3v0025699, Lj0g3v0025849, Lj0g3v0026199, Lj0g3v0026219, Lj0g3v0026229, Lj0g3v0026659, Lj0g3v0026939,
Lj0g3v0027029, Lj0g3v0027139, Lj0g3v0027159, Lj0g3v0027169, Lj0g3v0027179, Lj0g3v0027509, Lj0g3v0027519, Lj0g3v0027539, Lj0g3v0027549, Lj0g3v0027879, Lj0g3v0027889, Lj0g3v0033069, Lj0g3v0036499, Lj0g3v0038539, Lj0g3v0040799, Lj0g3v0042719, Lj0g3v0042969, Lj0g3v0042999, Lj0g3v0046789, Lj0g3v0047109, Lj0g3v0047679, Lj0g3v0047999, Lj0g3v0050619, Lj0g3v0055019, Lj0g3v0055379,
Lj0g3v0055389, Lj0g3v0056439, Lj0g3v0056449, Lj0g3v0058489, Lj0g3v0059409, Lj0g3v0061189, Lj0g3v0062599, Lj0g3v0062609, Lj0g3v0066489, Lj0g3v0066669, Lj0g3v0069719, Lj0g3v0073919, Lj0g3v0073939, Lj0g3v0075399, Lj0g3v0077079, Lj0g3v0077199, Lj0g3v0077219, Lj0g3v0077239, Lj0g3v0078509, Lj0g3v0078519, Lj0g3v0078619, Lj0g3v0078879, Lj0g3v0079239, Lj0g3v0079849, Lj0g3v0079999,
Lj0g3v0081319, Lj0g3v0086109, Lj0g3v0087739, Lj0g3v0093589, Lj0g3v0096119, Lj0g3v0099779, Lj0g3v0099789, Lj0g3v0099799, Lj0g3v0101029, Lj0g3v0101039, Lj0g3v0101799, Lj0g3v0102619, Lj0g3v0103289, Lj0g3v0103399, Lj0g3v0106989, Lj0g3v0106999, Lj0g3v0107009, Lj0g3v0109049, Lj0g3v0109839, Lj0g3v0109849, Lj0g3v0111529, Lj0g3v0111539, Lj0g3v0113059, Lj0g3v0113809, Lj0g3v0113949,
Lj0g3v0113959, Lj0g3v0114249, Lj0g3v0117639, Lj0g3v0119049, Lj0g3v0119259, Lj0g3v0121149, Lj0g3v0123969, Lj0g3v0124089, Lj0g3v0124129, Lj0g3v0124719, Lj0g3v0129989, Lj0g3v0130079, Lj0g3v0130589, Lj0g3v0131319, Lj0g3v0131869, Lj0g3v0132479, Lj0g3v0132549, Lj0g3v0134029, Lj0g3v0134039, Lj0g3v0136449, Lj0g3v0136469, Lj0g3v0136479, Lj0g3v0139779, Lj0g3v0140389, Lj0g3v0141059,
Lj0g3v0141079, Lj0g3v0141089, Lj0g3v0143709, Lj0g3v0145829, Lj0g3v0146149, Lj0g3v0147889, Lj0g3v0150269, Lj0g3v0150559, Lj0g3v0150869, Lj0g3v0151119, Lj0g3v0153229, Lj0g3v0153709, Lj0g3v0154969, Lj0g3v0155879, Lj0g3v0158279, Lj0g3v0158989, Lj0g3v0162269, Lj0g3v0164139, Lj0g3v0164159, Lj0g3v0166999, Lj0g3v0167389, Lj0g3v0169149, Lj0g3v0170179, Lj0g3v0172019, Lj0g3v0172879,
Lj0g3v0172889, Lj0g3v0173009, Lj0g3v0176109, Lj0g3v0177589, Lj0g3v0179449, Lj0g3v0181709, Lj0g3v0185709, Lj0g3v0186669, Lj0g3v0188689, Lj0g3v0189289, Lj0g3v0189379, Lj0g3v0189389, Lj0g3v0189399, Lj0g3v0189419, Lj0g3v0190409, Lj0g3v0192069, Lj0g3v0193159, Lj0g3v0197349, Lj0g3v0198949, Lj0g3v0201099, Lj0g3v0202689, Lj0g3v0205029, Lj0g3v0206599, Lj0g3v0207729, Lj0g3v0207739,
Lj0g3v0210229, Lj0g3v0210259, Lj0g3v0210339, Lj0g3v0214419, Lj0g3v0214569, Lj0g3v0214579, Lj0g3v0214689, Lj0g3v0216729, Lj0g3v0217229, Lj0g3v0217489, Lj0g3v0217509, Lj0g3v0222179, Lj0g3v0223199.2, Lj0g3v0223199.3, Lj0g3v0225359, Lj0g3v0227039, Lj0g3v0230239, Lj0g3v0230249, Lj0g3v0231089, Lj0g3v0236259, Lj0g3v0237289, Lj0g3v0240669, Lj0g3v0241109, Lj0g3v0241119, Lj0g3v0241169,
Lj0g3v0241189, Lj0g3v0241199, Lj0g3v0241219, Lj0g3v0241249, Lj0g3v0241269, Lj0g3v0243259, Lj0g3v0244069, Lj0g3v0244169, Lj0g3v0248679, Lj0g3v0249419, Lj0g3v0253109, Lj0g3v0258009, Lj0g3v0258019, Lj0g3v0258049, Lj0g3v0259949, Lj0g3v0262629, Lj0g3v0263809, Lj0g3v0267869, Lj0g3v0268089.2, Lj0g3v0268089.3, Lj0g3v0268939, Lj0g3v0269609, Lj0g3v0270489, Lj0g3v0270869, Lj0g3v0271099,
Lj0g3v0271919, Lj0g3v0272789.2, Lj0g3v0276199, Lj0g3v0280989, Lj0g3v0281329, Lj0g3v0281969, Lj0g3v0283469, Lj0g3v0283479, Lj0g3v0285129, Lj0g3v0285809, Lj0g3v0288809, Lj0g3v0288879, Lj0g3v0289869, Lj0g3v0289959, Lj0g3v0290349, Lj0g3v0290469, Lj0g3v0290519, Lj0g3v0290689, Lj0g3v0290699, Lj0g3v0290889, Lj0g3v0290909, Lj0g3v0291019, Lj0g3v0291029, Lj0g3v0291279, Lj0g3v0291479,
Lj0g3v0291899, Lj0g3v0292009, Lj0g3v0292029, Lj0g3v0292109, Lj0g3v0292689, Lj0g3v0292889, Lj0g3v0293009, Lj0g3v0293029, Lj0g3v0293179, Lj0g3v0293189, Lj0g3v0293229, Lj0g3v0293369, Lj0g3v0293639, Lj0g3v0293689, Lj0g3v0293699, Lj0g3v0294069, Lj0g3v0294239, Lj0g3v0294259, Lj0g3v0294459, Lj0g3v0294629, Lj0g3v0294639, Lj0g3v0294939, Lj0g3v0294969, Lj0g3v0295779, Lj0g3v0295919

Regulon: Lj0g3v0114779 targets
